Pathway: Flagellar assembly - Bradymonas sediminis
KEGG pathway bsed02040
Organism: Bradymonas sediminis (Prokaryotes > Bacteria > Deltaproteobacteria > Bradymonas)
Derived from the reference map by orthology, which does not show that the pathway is active here.
Only part of this genome's gene assignments is listed here.
Class: Cellular Processes > Cell motility

## Genes
* DN745_16060: hypothetical protein [K02405]
* fliO (DN745_17275): flagellar protein FliO/FliZ [K02418]
* fliQ (DN745_17285): flagellar biosynthesis protein FliQ [K02420]
* DN745_02845: RNA polymerase sigma factor RpoD [K03086]
* DN745_13090: RNA polymerase sigma factor RpoD [K03086]
* rpoN (DN745_18370): RNA polymerase sigma-54 factor [K03092]
